Pathway: Ascorbate and aldarate metabolism - Photobacterium piscicola
KEGG pathway ppil00053
Organism: Photobacterium piscicola (Prokaryotes > Bacteria > other Gammaproteobacteria > Photobacterium)
The steps and any description are KEGG's general ones. This genome's genes are matched to them by orthology.
Only part of this genome's gene assignments is listed here.
Class: Metabolism > Carbohydrate metabolism

[Reactions]
UDP-glucuronate <=> UDP-D-galacturonate (R01385, EC 5.1.3.6). Catalysed by UDP-glucuronate 4-epimerase: ACJZU6_12390.

[Modules complete in this genome]
UDP-GlcA/GalA biosynthesis, UDP-Glc => UDP-GlcA => UDP-GalA (M00999)
